Selenocysteinyl-tRNA(Sec) biosynthesis in Nitratifractor salsuginis DSM 16511

Class: Aminoacyl-tRNA biosynthesis. Proteins placed by automatic annotation (unreviewed entries).

Sub-pathway: L-seryl-tRNA(Sec) from L-serine and tRNA(Sec)
Step 1 of 1: serine--tRNA ligase (EC 6.1.1.11). Genes: serS (Nitsa_0375, E6WZY7)
  tRNA(Sec) + L-serine + ATP = L-seryl-tRNA(Sec) + AMP + diphosphate + H(+) [RHEA:42580]
  tRNA(Ser) + L-serine + ATP = L-seryl-tRNA(Ser) + AMP + diphosphate + H(+) [RHEA:12292]

Sub-pathway: selenocysteinyl-tRNA(Sec) from L-seryl-tRNA(Sec) (bacterial route)
Step 1 of 1: L-seryl-tRNA(Sec) selenium transferase (EC 2.9.1.1). Genes: selA (Nitsa_1828, E6X1T2)
  L-seryl-tRNA(Sec) + selenophosphate + H(+) = L-selenocysteinyl-tRNA(Sec) + phosphate [RHEA:22728]
